A KEGG organism pathway
Organism: Kaustia mangrovi (Prokaryotes > Bacteria > Alphaproteobacteria > Kaustia)
Projected from a reference pathway through KEGG orthologs, so not all of it need apply to this organism.

Reactions:
* UDP-glucose <=> UDP-glucuronate. UDP-glucose + H2O + 2 NAD+ <=> UDP-glucuronate + 2 NADH + 2 H+ (R00286, EC 1.1.1.22). Catalysed by UDPglucose 6-dehydrogenase: HW532_00210.
* D-Glucose 1-phosphate => UDP-glucose. UTP + D-Glucose 1-phosphate <=> Diphosphate + UDP-glucose (R00289, EC 2.7.7.9). Catalysed by UTP--glucose-1-phosphate uridylyltransferase: galU (HW532_05500).
* D-Xylonate <=> 2-Dehydro-3-deoxy-D-xylonate. D-Xylonate <=> 2-Dehydro-3-deoxy-D-xylonate + H2O (R02429, EC 4.2.1.82). Catalysed by xylonate dehydratase: HW532_07915.
* 2,5-Dioxopentanoate => 2-Oxoglutarate. 2,5-Dioxopentanoate + NAD+ + H2O <=> 2-Oxoglutarate + NADH + H+ (R11768, EC 1.2.1.-). Catalysed by alpha-ketoglutaric semialdehyde dehydrogenase: HW532_00740.
* D-Ribulose 5-phosphate <=> D-Xylulose 5-phosphate (R01529, EC 5.1.3.1). Catalysed by ribulose-phosphate 3-epimerase: HW532_11630.
* D-Ribulose 1-phosphate <=> Glycerone phosphate + Glycolaldehyde (R12696, EC 4.1.2.17). Catalysed by L-fuculose-phosphate aldolase: HW532_17270.

This pathway is Pentose and glucuronate interconversions - Kaustia mangrovi.
KEGG pathway kmn00040
Class: Metabolism > Carbohydrate metabolism
